Organism: Meira miltonrushii. Proteins placed by automatic annotation (unreviewed entries).

Member: UDP-N-acetylglucosamine--dolichyl-phosphate N-acetylglucosaminephosphotransferase (EC 2.7.8.15). Genes: FA14DRAFT_161445 (A0A316V934)
  a di-trans,poly-cis-dolichyl phosphate + UDP-N-acetyl-alpha-D-glucosamine = an N-acetyl-alpha-D-glucosaminyl-diphospho-di-trans,poly-cis-dolichol + UMP [RHEA:13289]
Member: dolichyldiphosphatase (EC 3.6.1.43). Genes: FA14DRAFT_112716 (A0A316VEH2)
  a di-trans,poly-cis-dolichyl diphosphate + H2O = a di-trans,poly-cis-dolichyl phosphate + phosphate + H(+) [RHEA:14385]
Member: dolichyl-phosphate-mannose--protein mannosyltransferase (EC 2.4.1.109). Genes: FA14DRAFT_83442 (A0A316V926), FA14DRAFT_160836 (A0A316VDT6), FA14DRAFT_161844 (A0A316VDX3), FA14DRAFT_161843 (A0A316VEQ4)
  a di-trans,poly-cis-dolichyl beta-D-mannosyl phosphate + L-seryl-[protein] = 3-O-(alpha-D-mannosyl)-L-seryl-[protein] + a di-trans,poly-cis-dolichyl phosphate + H(+) [RHEA:17377]
  a di-trans,poly-cis-dolichyl beta-D-mannosyl phosphate + L-threonyl-[protein] = 3-O-(alpha-D-mannosyl)-L-threonyl-[protein] + a di-trans,poly-cis-dolichyl phosphate + H(+) [RHEA:53396]
Member: dolichyl-phosphate beta-D-mannosyltransferase (EC 2.4.1.83). Genes: FA14DRAFT_159486 (A0A316VMU2)
  a di-trans,poly-cis-dolichyl phosphate + GDP-alpha-D-mannose = a di-trans,poly-cis-dolichyl beta-D-mannosyl phosphate + GDP [RHEA:21184]
Member: dolichyl-diphosphooligosaccharide--protein glycotransferase (EC 2.4.99.18). Genes: FA14DRAFT_150110 (A0A316V681)
  a di-trans,poly-cis-dolichyl diphosphooligosaccharide + L-asparaginyl-[protein] = N(4)-(oligosaccharide-(1->4)-N-acetyl-beta-D-glucosaminyl-(1->4)-N-acetyl-beta-D-glucosaminyl)-L-asparaginyl-[protein] + a di-trans,poly-cis-dolichyl diphosphate + H(+) [RHEA:22980]
Member: GDP-Man:Man2GlcNAc2-PP-dolichol alpha-1,6-mannosyltransferase (EC 2.4.1.257); GDP-Man:Man1GlcNAc2-PP-dolichol alpha-1,3-mannosyltransferase (EC 2.4.1.132). Genes: FA14DRAFT_159926 (A0A316VPF3)
  an alpha-D-Man-(1->3)-beta-D-Man-(1->4)-beta-D-GlcNAc-(1->4)-alpha-D-GlcNAc-diphospho-di-trans,poly-cis-dolichol + GDP-alpha-D-mannose = an alpha-D-Man-(1->3)-[alpha-D-Man-(1->6)]-beta-D-Man-(1->4)-beta-D-GlcNAc-(1->4)-alpha-D-GlcNAc-diphospho-di-trans,poly-cis-dolichol + GDP + H(+) [RHEA:29519]
  a beta-D-Man-(1->4)-beta-D-GlcNAc-(1->4)-alpha-D-GlcNAc-diphospho-di-trans,poly-cis-dolichol + GDP-alpha-D-mannose = an alpha-D-Man-(1->3)-beta-D-Man-(1->4)-beta-D-GlcNAc-(1->4)-alpha-D-GlcNAc-diphospho-di-trans,poly-cis-dolichol + GDP + H(+) [RHEA:29515]
Member: GDP-Man:Man3GlcNAc2-PP-dolichol alpha-1,2-mannosyltransferase (EC 2.4.1.131). Genes: FA14DRAFT_160007 (A0A316VLN8)
  an alpha-D-Man-(1->3)-[alpha-D-Man-(1->6)]-beta-D-Man-(1->4)-beta-D-GlcNAc-(1->4)-alpha-D-GlcNAc-diphospho-di-trans,poly-cis-dolichol + 2 GDP-alpha-D-mannose = an alpha-D-Man-(1->2)-alpha-D-Man-(1->2)-alpha-D-Man-(1->3)-[alpha-D-Man-(1->6)]-beta-D-Man-(1->4)-beta-D-GlcNAc-(1->4)-alpha-D-GlcNAc-diphospho-di-trans,poly-cis-dolichol + 2 GDP + 2 H(+) [RHEA:29523]
Member: dolichyl-P-Man:Man5GlcNAc2-PP-dolichol alpha-1,3-mannosyltransferase (EC 2.4.1.258). Genes: FA14DRAFT_161344 (A0A316V8K4)
  an alpha-D-Man-(1->2)-alpha-D-Man-(1->2)-alpha-D-Man-(1->3)-[alpha-D-Man-(1->6)]-beta-D-Man-(1->4)-beta-D-GlcNAc-(1->4)-alpha-D-GlcNAc-diphospho-di-trans,poly-cis-dolichol + a di-trans,poly-cis-dolichyl beta-D-mannosyl phosphate = an alpha-D-Man-(1->2)-alpha-D-Man-(1->2)-alpha-D-Man-(1->3)-[alpha-D-Man-(1->3)-alpha-D-Man-(1->6)]-beta-D-Man-(1->4)-beta-D-GlcNAc-(1->4)-alpha-D-GlcNAc-diphospho-di-trans,poly-cis-dolichol + a di-trans,poly-cis-dolichyl phosphate + H(+) [RHEA:29527]
Member: dolichyl-P-Man:Man7GlcNAc2-PP-dolichol alpha-1,6-mannosyltransferase (EC 2.4.1.260). Genes: FA14DRAFT_175171 (A0A316V492)
  an alpha-D-Man-(1->2)-alpha-D-Man-(1->2)-alpha-D-Man-(1->3)-[alpha-D-Man-(1->2)-alpha-D-Man-(1->3)-alpha-D-Man-(1->6)]-beta-D-Man-(1->4)-beta-D-GlcNAc-(1->4)-alpha-D-GlcNAc-diphospho-di-trans,poly-cis-dolichol + a di-trans,poly-cis-dolichyl beta-D-mannosyl phosphate = an alpha-D-Man-(1->2)-alpha-D-Man-(1->2)-alpha-D-Man-(1->3)-[alpha-D-Man-(1->2)-alpha-D-Man-(1->3)-[alpha-D-Man-(1->6)]-alpha-D-Man-(1->6)]-beta-D-Man-(1->4)-beta-D-GlcNAc-(1->4)-alpha-D-GlcNAc-diphospho-di-trans,poly-cis-dolichol + a di-trans,poly-cis-dolichyl phosphate + H(+) [RHEA:29535]
Member: dolichyl-P-Glc:Glc1Man9GlcNAc2-PP-dolichol alpha-1,3-glucosyltransferase (EC 2.4.1.265). Genes: FA14DRAFT_133279 (A0A316VGU3)
  an alpha-D-Glc-(1->3)-alpha-D-Man-(1->2)-alpha-D-Man-(1->2)-alpha-D-Man-(1->3)-[alpha-D-Man-(1->2)-alpha-D-Man-(1->3)-[alpha-D-Man-(1->2)-alpha-D-Man-(1->6)]-alpha-D-Man-(1->6)]-beta-D-Man-(1->4)-beta-D-GlcNAc-(1->4)-alpha-D-GlcNAc-diphospho-di-trans,poly-cis-dolichol + a di-trans,poly-cis-dolichyl beta-D-glucosyl phosphate = an alpha-D-Glc-(1->3)-alpha-D-Glc-(1->3)-alpha-D-Man-(1->2)-alpha-D-Man-(1->2)-alpha-D-Man-(1->3)-[alpha-D-Man-(1->2)-alpha-D-Man-(1->3)-[alpha-D-Man-(1->2)-alpha-D-Man-(1->6)]-alpha-D-Man-(1->6)]-beta-D-Man-(1->4)-beta-D-GlcNAc-(1->4)-alpha-D-GlcNAc-diphospho-di-trans,poly-cis-dolichol + a di-trans,poly-cis-dolichyl phosphate + H(+) [RHEA:31307]
Member: ditrans,polycis-polyprenyl diphosphate synthase [(2E,6E)-farnesyl diphosphate specific] (EC 2.5.1.87). Genes: FA14DRAFT_177398 (A0A316VKX7)
  n isopentenyl diphosphate + (2E,6E)-farnesyl diphosphate = a di-trans,poly-cis-polyprenyl diphosphate + n diphosphate [RHEA:53008]
Other members. Genes: FA14DRAFT_114679 (A0A316V4H2), FA14DRAFT_113853 (A0A316V5L1), FA14DRAFT_173799 (A0A316V9E7), FA14DRAFT_115535 (A0A316V9M8), FA14DRAFT_107595 (A0A316VA00), FA14DRAFT_70695 (A0A316VE32), FA14DRAFT_129847 (A0A316VJF1), FA14DRAFT_22428 (A0A316VLA6), FA14DRAFT_159048 (A0A316VLW1)

Pathway: protein glycosylation (protein modification) in Meira miltonrushii.
